poly-hydroxy fatty acids biosynthesis

Organism: Zea mays Oh43
Source: MaizeGDB_E2P2_Oh43 E2P2 pathway table (computationally predicted pathway/genome database)

Steps:
1. α-linolenate + NADPH + dioxygen + H+ => (9Z,12Z)-15,16-epoxyoctadeca-9,12-dienoate + NADP+ + H2O (EC 1.14.13; RXN-12139)
   no enzyme is linked to this step in the database
2. (9Z,12Z)-15,16-epoxyoctadeca-9,12-dienoate + H2O => (9Z,12Z)-15,16-dihydroxyoctadeca-9,12-dienoate (EC 3.3.2.10; RXN-12140)
   no enzyme is linked to this step in the database
3. α-linolenate + dioxygen + NADPH + H+ => (12Z,15Z)-9,10-epoxyoctadeca-12,15-dienoate + NADP+ + H2O (EC 1.14.13; RXN-12137)
   no enzyme is linked to this step in the database
4. (12Z,15Z)-9,10-epoxyoctadeca-12,15-dienoate + H2O => (12Z,15Z)-9,10-dihydroxyoctadeca-12,15-dienoate (EC 3.3.2.10; RXN-12141)
   no enzyme is linked to this step in the database
5. α-linolenate + dioxygen + NADPH + H+ => (9Z,15Z)-12,13-epoxy-octadeca-9,15-dienoate + NADP+ + H2O (EC 1.14.13; RXN-12138)
   no enzyme is linked to this step in the database
6. (9Z,15Z)-12,13-epoxy-octadeca-9,15-dienoate + H2O => (9Z,15Z)-12,13-dihydroxyoctadeca-9,15-dienoate (EC 3.3.2.10; RXN-12142)
   no enzyme is linked to this step in the database
7. a [glycerolipid]-linoleate + 2 ferrocytochrome b5 + dioxygen + 2 H+ => a [glycerolipid]-vernolate + 2 ferricytochrome b5 + H2O (EC 1.14.18; RXN-9703)
   no enzyme is linked to this step in the database
8. vernolate + NADPH + dioxygen + H+ => 9,10-12,13-diepoxyoctadecanoate + NADP+ + H2O (EC 1.14.13; RXN-12136)
   no enzyme is linked to this step in the database
9. vernolate + H2O => (9Z)-12,13-dihydroxyoctadeca-9-enoate (EC 3.3.2.10; RXN-12134)
   enzyme: soluble epoxide hydrolase, encoded by Zm00039ab033810, Zm00039ab033830, Zm00039ab045400, Zm00039ab063850, Zm00039ab128870, Zm00039ab135230, Zm00039ab146980, Zm00039ab160290, Zm00039ab160780, Zm00039ab192590, Zm00039ab225840, Zm00039ab290070, Zm00039ab404960, Zm00039ab417400
10. (9Z)-12,13-dihydroxyoctadeca-9-enoate + dioxygen + NADPH + H+ => (9Z)-12,13,17-trihydroxyoctadeca-9-enoate + NADP+ + H2O (EC 1.14.13; RXN-12135)
   no enzyme is linked to this step in the database
11. oleate + NADPH + dioxygen + H+ => 9,10-epoxystearate + NADP+ + H2O (EC 1.14.13; RXN-12143)
   no enzyme is linked to this step in the database

Genes (14): Zm00039ab033810, Zm00039ab033830, Zm00039ab045400, Zm00039ab063850, Zm00039ab128870, Zm00039ab135230, Zm00039ab146980, Zm00039ab160290, Zm00039ab160780, Zm00039ab192590, Zm00039ab225840, Zm00039ab290070, Zm00039ab404960, Zm00039ab417400

Identifier: PWY-6710
Synonyms: free fatty acid epoxidation via a P450
Pathway class: Hydroxylated Fatty Acid Biosynthesis
Linked pathways: 9,10-epoxystearate -> cutin biosynthesis
Evidence in the reference record: experimental
References: PMID 19120447

Summary (from the reference record of this pathway):
An Arabidopsis cytochrome P450, CYP77A4, was shown to catalyze expoxidation of free fatty acids, the first one of its kind characterized in plants [PMID 19120447]. The epoxides can be further metabolized by epoxide hydrolases and fatty acid hydroxylases to diols and poly-hydroxy fatty acids. Some of the derived metabolites are cutin monomers, i.e. 18-hydroxy-9,10-epoxystearate (see cutin biosynthesis), some others have antifungal properties possibly involved in plant defense, i.e. 12,13,17-trihydroxyoctadeca-9-enoate.
